Biosynthesis of unsaturated fatty acids - Sphingomonas lacunae
KEGG pathway slan01040
Organism: Sphingomonas lacunae (Prokaryotes > Bacteria > Alphaproteobacteria > Sphingomonas)
Projected from a reference pathway through KEGG orthologs, so not all of it need apply to this organism.
Class: Metabolism > Lipid metabolism

[Reactions]
* Palmitoyl-CoA => Hexadecanoic acid. Palmitoyl-CoA + H2O <=> CoA + Hexadecanoic acid (R01274, EC 3.1.2.2, 3.1.2.20, 3.1.2.-). Catalysed by acyl-CoA thioesterase I: GV829_05575; acyl-CoA thioesterase II: GV829_11620, GV829_01375; acyl-CoA thioesterase: GV829_05895.
